Organism: Candida tropicalis MYA-3404. Proteins placed by automatic annotation (unreviewed entries).

Member: thymidylate synthase (EC 2.1.1.45). Genes: CTRG_01661 (C5M729)
  dUMP + (6R)-5,10-methylene-5,6,7,8-tetrahydrofolate = 7,8-dihydrofolate + dTMP [RHEA:12104]

Pathway: dTTP biosynthesis (pyrimidine metabolism) in Candida tropicalis MYA-3404.
